Oxidoreductases: acting on the CH-NH2 group of donors (EC 1.4) in the metabolic network seed_Seed300852_3 of Thermus thermophilus (strain ATCC 27634 / DSM 579 / HB8)

- L-Glutamate:NADP+ oxidoreductase (deaminating) (rxn00184): NADP(+) + L-glutamate + H2O <=> 2-oxoglutarate + NADPH + H(+) + NH4(+) [cytoplasm]. Genes: peg.1888 and peg.1889. EC 1.4.1.4, 1.4.1.3
- L-Glutamate:NADP+ oxidoreductase (transaminating) (rxn00085): NADP(+) + 2 L-glutamate <=> 2-oxoglutarate + NADPH + H(+) + L-glutamine [cytoplasm]. Genes: peg.1779. EC 1.4.1.13
- glycine:oxygen oxidoreductase (deaminating) (rxn00269): glycine + O2 + H2O => glyoxylate + NH4(+) + H2O2 [cytoplasm]. Genes: peg.633. EC 1.4.3.19
- glycine oxidase (rxn07295): glycine => 2-iminoacetate [cytoplasm]. Genes: peg.633. EC 1.4.3.19
- glycine:lipoylprotein oxidoreductase (decarboxylating and acceptor-aminomethylating) (rxn06377): glycine + Lipoylprotein => CO2 + S Aminomethyldihydrolipoylprotein [cytoplasm]. Genes: peg.658 and peg.659. EC 1.4.4.2
- L-glutamate:NAD+ oxidoreductase (deaminating) (rxn00182): NADH + 2-oxoglutarate + H(+) + NH4(+) <=> NAD(+) + L-glutamate + H2O [cytoplasm]. Genes: peg.1888 and peg.1889. EC 1.4.1.3, 1.4.1.2
- L-Alanine:NAD+ oxidoreductase (deaminating) (rxn00278): L-alanine + NAD(+) + H2O <=> NADH + H(+) + pyruvate + NH4(+) [cytoplasm]. Genes: peg.1758 or peg.247. EC 1.4.1.1
- L-Aspartic acid:oxygen oxidoreductase (deaminating) (rxn00262): L-aspartate + O2 + H2O => oxaloacetate + NH4(+) + H2O2 [cytoplasm]. Genes: peg.1096. EC 1.4.3.16
- L-aspartate:oxygen oxidoreductase (rxn00338): L-aspartate + O2 => Iminoaspartate + H2O2 [cytoplasm]. Genes: peg.1096. EC 1.4.3.16
